Organism: Oryza rufipogon
Source: OrufipogonCyc enzyme list, placed on PMN pathways by enzyme name (computationally predicted pathway/genome database)

Reaction steps:
1. all holo-acyl carrier proteins + H2O => 4'-phosphopantetheine + all apo-acyl carrier proteins + H+ (EC 3.1.4.14)
   no enzyme is linked to this step in the database
   follows step 2
2. all apo-acyl carrier proteins + coenzyme A => adenosine 3',5'-bisphosphate + all holo-acyl carrier proteins + H+ (EC 2.7.8.7)
   enzyme: holo-[acyl-carrier-protein] synthase, encoded by ORUFI11G02140, ORUFI04G17880, ORUFI12G02310, ORUFI08G08460

Genes (4): ORUFI11G02140, ORUFI04G17880, ORUFI12G02310, ORUFI08G08460

The pathway described above is: acyl carrier protein metabolism

Identifier: PWY-6012
Synonyms: [acp] metabolism; ACP metabolism
Pathway class: Protein Modification
Evidence in the reference record: experimental

Summary (from the reference record of this pathway):
All polyketide synthases, fatty-acid synthases and non-ribosomal peptide synthases require post-translational modification of their constituent acyl-carrier-protein (ACP) domains to become catalytically active. The inactive apo-proteins are converted into their active holo-forms by transfer of the 4'-phosphopantetheine moiety of coenzyme A to the side chain hydroxy group of a conserved serine residue in each ACP domain. The human 4'-phosphopantetheinyl transferase enzyme can activate both the ACP domain of the human cytosolic multifunctional fatty acid synthase and that associated with human mitochondria as well as peptidyl-carrier and acyl-carrier proteins from prokaryotes [PMID 12815048]. In yeast, on the other hand, three different enzymes catalyze the activation of different ACP proteins. Removal of the 4-phosphopantetheinyl moiety from holo-ACP is carried out by EC 3.1.4.14, acyl carrier protein phosphodiesterase. The enzyme from E. coli has been characterized, and found not to be essential for growth. Its physiological role of is unknown [PMID 16107329].
